[NiFe] hydrogenase maturation in Planotetraspora kaengkrachanensis

Class: Protein modification. Proteins placed by automatic annotation (unreviewed entries).

Member. Genes: hypF (Pka01_58380, A0A8J3PX14)
  C-terminal L-cysteinyl-[HypE protein] + carbamoyl phosphate + ATP + H2O = C-terminal S-carboxamide-L-cysteinyl-[HypE protein] + AMP + phosphate + diphosphate + H(+) [RHEA:55636]
